Organism: Rattus norvegicus (translated from human by orthology)

Regulation collected from pathway and interaction resources:
1. A6J4J4 acts on [this gene product] [SPIKE; PMID 17525332]
2. Signalling regulators without a cited paper, each activates [this gene product]: A6JH03, Clk2, Mapkapk5, Nek2l1, Prkaca, Rps6ka4, Rps6kb1, Stk11, Tgfbr2 [PhosphoNetworks, Wang]; Map2k7, Rps6ka2 [Wang]
3. Signalling regulators without a cited paper, each acts on [this gene product]: Mapk1 [iPTMnet]
4. A0A0G2JSI8 regulates transcription of [this gene product] [HTRIdb; PMID 20610535]
5. E2f4 regulates transcription of [this gene product] [HTRIdb; PMID 17531812]
6. Binding partners, no direction known: A6JFI0 [SPIKE; PMID 20562859]; Chgb [HPRD, SPIKE; PMID 16169070]; Esr1 [HPRD, SPIKE; PMID 12660241]; Map1lc3a [SPIKE; PMID 20562859]; Map1lc3b [SPIKE; PMID 20562859]; Map1lc3b2 [SPIKE; PMID 20562859]; Safb [HPRD, Lit-BM-17; PMID 12660241]

Target: Safb2
Identifier: A0A8I6AJV7